Pathway: Arginine biosynthesis - Bacillus smithii
KEGG pathway bsm00220
Organism: Bacillus smithii (Prokaryotes > Bacteria > Bacilli > Bacillus)
Derived from the reference map by orthology, which does not show that the pathway is active here.
Class: Metabolism > Amino acid metabolism

[Ornithine biosynthesis, glutamate => ornithine (module M00028, complete in this genome)]
(1) L-Glutamate => N-Acetyl-L-glutamate. Acetyl-CoA + L-Glutamate <=> CoA + N-Acetyl-L-glutamate (R00259, EC 2.3.1.1). Catalysed by glutamate N-acetyltransferase / amino-acid N-acetyltransferase: BSM4216_3399.
(2) N-Acetyl-L-glutamate => N-Acetyl-L-glutamate 5-phosphate. ATP + N-Acetyl-L-glutamate <=> ADP + N-Acetyl-L-glutamate 5-phosphate (R02649, EC 2.7.2.8). Catalysed by acetylglutamate kinase: BSM4216_3400.
(3) N-Acetyl-L-glutamate 5-phosphate => N-Acetyl-L-glutamate 5-semialdehyde. N-Acetyl-L-glutamate 5-semialdehyde + Orthophosphate + NADP+ <=> N-Acetyl-L-glutamate 5-phosphate + NADPH + H+ (R03443, EC 1.2.1.38). Catalysed by N-acetyl-gamma-glutamyl-phosphate reductase: BSM4216_3398.
(4) N-Acetyl-L-glutamate 5-semialdehyde => N-Acetylornithine. N-Acetylornithine + 2-Oxoglutarate <=> N-Acetyl-L-glutamate 5-semialdehyde + L-Glutamate (R02283, EC 2.6.1.11). Catalysed by acetylornithine/N-succinyldiaminopimelate aminotransferase: BSM4216_3401.
(5) N-Acetylornithine <=> L-Ornithine. N-Acetylornithine + L-Glutamate <=> L-Ornithine + N-Acetyl-L-glutamate (R02282, EC 2.3.1.35). Catalysed by glutamate N-acetyltransferase / amino-acid N-acetyltransferase: BSM4216_3399.

[Arginine biosynthesis, ornithine => arginine (module M00844, complete in this genome)]
(1) Carbamoyl phosphate + L-Ornithine => L-Citrulline. Carbamoyl phosphate + L-Ornithine <=> Orthophosphate + L-Citrulline (R01398, EC 2.1.3.3). Catalysed by ornithine carbamoyltransferase: BSM4216_0754.
(2) L-Citrulline + L-Aspartate => N-(L-Arginino)succinate. ATP + L-Citrulline + L-Aspartate <=> AMP + Diphosphate + N-(L-Arginino)succinate (R01954, EC 6.3.4.5). Catalysed by argininosuccinate synthase: BSM4216_2877.
(3) N-(L-Arginino)succinate => L-Arginine + Fumarate. N-(L-Arginino)succinate <=> Fumarate + L-Arginine (R01086, EC 4.3.2.1). Catalysed by argininosuccinate lyase: BSM4216_2876.

[Ornithine-ammonia cycle (module M00978, partly present)]
(1) Ammonia => L-Glutamine. ATP + L-Glutamate + Ammonia <=> ADP + Orthophosphate + L-Glutamine (R00253, EC 6.3.1.2). Catalysed by glutamine synthetase: BSM4216_2011.
(2) L-Glutamine => Carbamoyl phosphate. 2 ATP + L-Glutamine + HCO3- + H2O <=> 2 ADP + Orthophosphate + L-Glutamate + Carbamoyl phosphate (R00575, EC 6.3.5.5). Catalysed by carbamoyl-phosphate synthase large subunit: BSM4216_1514, BSM4216_3291; carbamoyl-phosphate synthase small subunit: BSM4216_1513.
(3) Carbamoyl phosphate => L-Citrulline. Reaction R01398 (BSM4216_0754), as in step 1 of module M00844.
(4) L-Citrulline => N-(L-Arginino)succinate. Reaction R01954 (BSM4216_2877), as in step 2 of module M00844.
(5) N-(L-Arginino)succinate => L-Arginine. Reaction R01086 (BSM4216_2876), as in step 3 of module M00844.
(6) L-Arginine => CO2 + Ammonia. Reaction R13308. No gene is listed for this step.

[Further reactions]
L-Glutamate <=> Ammonia. L-Glutamate + NAD+ + H2O <=> 2-Oxoglutarate + Ammonia + NADH + H+ (R00243, EC 1.4.1.2). Catalysed by glutamate dehydrogenase: BSM4216_3041.
L-Glutamine => Ammonia. L-Glutamine + H2O <=> L-Glutamate + Ammonia (R00256, EC 3.5.1.2, 6.3.5.5). Catalysed by glutaminase: BSM4216_1753; carbamoyl-phosphate synthase large subunit: BSM4216_1514, BSM4216_3291; carbamoyl-phosphate synthase small subunit: BSM4216_1513; phosphoribosylformylglycinamidine synthase subunit PurQ / glutaminase: BSM4216_3428.
Urea => Ammonia + HCO3-. Urea + 2 H2O <=> HCO3- + 2 Ammonia (R13420, EC 3.5.1.5). Catalysed by urease subunit alpha: BSM4216_3808; urease subunit beta: BSM4216_3809; urease subunit gamma: BSM4216_3810.

[Modules complete in this genome]
Ornithine biosynthesis, glutamate => ornithine (M00028)
Arginine biosynthesis, ornithine => arginine (M00844)
